Type V secretion system in Woeseia oceani XK5

Genome GCF_001677435.1 (Gammaproteobacteria); 1 of 4 orthologous groups present.

- TamB, Autotransporter translocation and assembly protein TamB (COG2911): BA177_RS02790 (WP_068612574.1, 1290 aa)
Not found in this genome: FhaC (COG2831), Hia (COG5295), EstA (COG5571)
